Galactose metabolism in Enterococcus durans IPLA 655
Subsystem of AGORA2 Enterococcus durans IPLA 655, a genome-scale metabolic model of Enterococcus durans IPLA 655, version 2.01. It holds 15 reactions and 29 genes.

1. 6-phospho-beta-galactosidase, EC 3.2.1.85
   Water + Lactose 6-phosphate <-> 6-Phospho-D-galactose + D-glucose  (cytosol)

2. 6-phospho-beta-galactosidase, EC 3.2.1.85
   Water + Lactose 6-phosphate <-> 6-Phospho-D-galactose + beta D-glucose  (cytosol)
   Genes: H318_RS24625 or WP_002290548.1

3. galactose-6-phosphate isomerase, EC 5.3.1.26
   6-Phospho-D-galactose <-> D-Tagatose 6-phosphate  (cytosol)
   Genes: H318_RS24655 or H318_RS24650

4. 3-Ketolactose galactohydrolase
   3-Ketolactose + Water <-> 3-Keto-beta-D-galactose + beta D-glucose  (cytosol)
   Genes: WP_005875509.1 or H318_RS27440 or H318_RS27435 or H318_RS17565 or WP_005879954.1

5. galactonate dehydratase, EC 4.2.1.6
   D-Galactonate -> 2-Dehydro-3-deoxy-D-galactonate + Water  (cytosol)
   Genes: WP_005876177.1 or WP_005876177.1

6. b-galactosidase, EC 3.2.1.23
   Water + Lactose -> D-Galactose + D-glucose  (cytosol)
   Genes: H318_RS27350 or (H318_RS17565 or WP_005879954.1 or WP_005875509.1 or H318_RS27440 or H318_RS27435) or (WP_005879922.1 or H318_RS27345) or (H318_RS27435 or H318_RS27440 or WP_005875509.1 or H318_RS17565 or WP_005879954.1)

7. D-Galactose:NAD+ 1-oxidoreductase
   D-Galactose + proton + Nicotinamide adenine dinucleotide - reduced <-> galactitol + Nicotinamide adenine dinucleotide  (cytosol)
   Genes: WP_005880189.1

8. D-Galactose:NADP+ 1-Oxidoreductase, EC 1.1.1.21
   D-Galactose + proton + Nicotinamide adenine dinucleotide phosphate - reduced <-> galactitol + Nicotinamide adenine dinucleotide phosphate  (cytosol)
   Genes: WP_005880189.1

9. Galactokinase, EC 2.7.1.6
   ATP + D-Galactose -> ADP + D-galactopyranose 1-phosphate + proton  (cytosol)
   Genes: WP_005879407.1 or H318_RS26345

10. Galactose-1-Phosphate Uridylyltransferase, EC 2.7.7.10, 2.7.7.64
   D-galactopyranose 1-phosphate + proton + UTP <-> Diphosphate + UDP-D-galactose(2-)  (cytosol)
   Genes: WP_005875973.1 or H318_RS18545

11. UDPglucose 4-Epimerase, EC 5.1.3.2
   UDPglucose <-> UDP-D-galactose(2-)  (cytosol)
   Genes: H318_RS18550 or H318_RS29570 or WP_005880944.1

12. UDPglucose-Hexose-1-Phosphate Uridylyltransferase, EC 2.7.7.12
   D-galactopyranose 1-phosphate + UDPglucose <-> D-Glucose 1-phosphate + UDP-D-galactose(2-)  (cytosol)

13. UTP-Glucose-1-Phosphate Uridylyltransferase, EC 2.7.7.9
   D-Glucose 1-phosphate + proton + UTP <-> Diphosphate + UDPglucose  (cytosol)
   Genes: H318_RS19855 or H318_RS28445 or WP_005876652.1 or galU [WP_005880394.1]

14. 1,4-Lactone hydroxyacylhydrolase
   1,4-Lactone + Water <-> 4-Hydroxyacid + proton  (cytosol)
   Genes: WP_005875173.1

15. Tagatose-bisphosphate aldolase, EC 4.1.2.40
   D-Tagatose 1,6-biphosphate <-> Dihydroxyacetone phosphate + Glyceraldehyde 3-phosphate  (cytosol)
   Genes: H318_RS24640 or H318_RS17555 or H318_RS29540